# Aminoacyl-tRNA biosynthesis - Nonlabens marinus
KEGG pathway nmf00970
Organism: Nonlabens marinus (Prokaryotes > Bacteria > Bacteroidota > Nonlabens)
Genes are placed on KEGG's reference pathway by orthology. The organism may not use every step.
Only part of this genome's gene assignments is listed here.
Class: Genetic Information Processing > Translation

Reactions
  L-Tyrosine => L-Tyrosyl-tRNA(Tyr). ATP + L-Tyrosine + tRNA(Tyr) <=> AMP + Diphosphate + L-Tyrosyl-tRNA(Tyr) (R02918, EC 6.1.1.1). Catalysed by tyrosyl-tRNA synthetase: NMS_1149.
  L-Alanine => L-Alanyl-tRNA. ATP + L-Alanine + tRNA(Ala) <=> AMP + Diphosphate + L-Alanyl-tRNA (R03038, EC 6.1.1.7). Catalysed by alanyl-tRNA synthetase: NMS_0020.
  L-Arginine => L-Arginyl-tRNA(Arg). ATP + L-Arginine + tRNA(Arg) <=> AMP + Diphosphate + L-Arginyl-tRNA(Arg) (R03646, EC 6.1.1.19). Catalysed by arginyl-tRNA synthetase: NMS_0197.
  L-Asparagine => L-Asparaginyl-tRNA(Asn). ATP + L-Asparagine + tRNA(Asn) <=> AMP + Diphosphate + L-Asparaginyl-tRNA(Asn) (R03648, EC 6.1.1.22). Catalysed by asparaginyl-tRNA synthetase: NMS_0518.
  L-Cysteine => L-Cysteinyl-tRNA(Cys). ATP + L-Cysteine + tRNA(Cys) <=> AMP + Diphosphate + L-Cysteinyl-tRNA(Cys) (R03650, EC 6.1.1.16). Catalysed by cysteinyl-tRNA synthetase: NMS_1530.
  L-Glutamine => Glutaminyl-tRNA. ATP + L-Glutamine + tRNA(Gln) <=> AMP + Diphosphate + Glutaminyl-tRNA (R03652, EC 6.1.1.18). Catalysed by glutaminyl-tRNA synthetase: NMS_0823.
  Glycine => Glycyl-tRNA(Gly). ATP + Glycine + tRNA(Gly) <=> AMP + Diphosphate + Glycyl-tRNA(Gly) (R03654, EC 6.1.1.14). Catalysed by glycyl-tRNA synthetase: NMS_0867.
  L-Histidine => L-Histidyl-tRNA(His). ATP + L-Histidine + tRNA(His) <=> AMP + Diphosphate + L-Histidyl-tRNA(His) (R03655, EC 6.1.1.21). Catalysed by histidyl-tRNA synthetase: NMS_2466.
  L-Isoleucine => L-Isoleucyl-tRNA(Ile). ATP + L-Isoleucine + tRNA(Ile) <=> AMP + Diphosphate + L-Isoleucyl-tRNA(Ile) (R03656, EC 6.1.1.5). Catalysed by isoleucyl-tRNA synthetase: NMS_0471.
  L-Leucine => L-Leucyl-tRNA. ATP + L-Leucine + tRNA(Leu) <=> AMP + Diphosphate + L-Leucyl-tRNA (R03657, EC 6.1.1.4). Catalysed by leucyl-tRNA synthetase: NMS_0666.
  L-Lysine => L-Lysyl-tRNA. ATP + L-Lysine + tRNA(Lys) <=> AMP + Diphosphate + L-Lysyl-tRNA (R03658, EC 6.1.1.6). Catalysed by lysyl-tRNA synthetase, class II: NMS_1627.
  L-Methionine => L-Methionyl-tRNA. ATP + L-Methionine + tRNA(Met) <=> AMP + Diphosphate + L-Methionyl-tRNA (R03659, EC 6.1.1.10). Catalysed by methionyl-tRNA synthetase: NMS_0958.
  L-Methionyl-tRNA + 10-Formyltetrahydrofolate <=> Tetrahydrofolate + N-Formylmethionyl-tRNA (R03940, EC 2.1.2.9). Catalysed by methionyl-tRNA formyltransferase: NMS_2459.
  L-Phenylalanine => L-Phenylalanyl-tRNA(Phe). ATP + L-Phenylalanine + tRNA(Phe) <=> AMP + Diphosphate + L-Phenylalanyl-tRNA(Phe) (R03660, EC 6.1.1.20). Catalysed by phenylalanyl-tRNA synthetase alpha chain: NMS_0733; phenylalanyl-tRNA synthetase beta chain: NMS_1922.
  L-Proline => L-Prolyl-tRNA(Pro). ATP + L-Proline + tRNA(Pro) <=> AMP + Diphosphate + L-Prolyl-tRNA(Pro) (R03661, EC 6.1.1.15). Catalysed by prolyl-tRNA synthetase: NMS_1535.
  L-Serine => L-Seryl-tRNA(Ser). ATP + L-Serine + tRNA(Ser) <=> AMP + Diphosphate + L-Seryl-tRNA(Ser) (R03662, EC 6.1.1.11). Catalysed by seryl-tRNA synthetase: NMS_0446.
  L-Threonine => L-Threonyl-tRNA(Thr). ATP + L-Threonine + tRNA(Thr) <=> AMP + Diphosphate + L-Threonyl-tRNA(Thr) (R03663, EC 6.1.1.3). Catalysed by threonyl-tRNA synthetase: NMS_1782.
  L-Tryptophan => L-Tryptophanyl-tRNA(Trp). ATP + L-Tryptophan + tRNA(Trp) <=> AMP + Diphosphate + L-Tryptophanyl-tRNA(Trp) (R03664, EC 6.1.1.2). Catalysed by tryptophanyl-tRNA synthetase: NMS_0756.
  L-Valine => L-Valyl-tRNA(Val). ATP + L-Valine + tRNA(Val) <=> AMP + Diphosphate + L-Valyl-tRNA(Val) (R03665, EC 6.1.1.9). Catalysed by valyl-tRNA synthetase: NMS_0267.
  L-Aspartate => L-Aspartyl-tRNA(Asp). tRNA(Asp) + L-Aspartate + ATP <=> L-Aspartyl-tRNA(Asp) + Diphosphate + AMP (R05577, EC 6.1.1.12). Catalysed by aspartyl-tRNA synthetase: NMS_1075.
  L-Glutamate => L-Glutamyl-tRNA(Glu). tRNA(Glu) + L-Glutamate + ATP <=> L-Glutamyl-tRNA(Glu) + Diphosphate + AMP (R05578, EC 6.1.1.17). Catalysed by glutamyl-tRNA synthetase: NMS_0829.
  L-Serine => L-Seryl-tRNA(Sec). ATP + L-Serine + tRNA(Sec) <=> AMP + Diphosphate + L-Seryl-tRNA(Sec) (R08218, EC 6.1.1.11). Catalysed by seryl-tRNA synthetase: NMS_0446.

Other genes on the map
  NMS_t0001: tRNA-Ala [K14218]
  NMS_t0014: tRNA Asn [K14220]
  NMS_t0019: tRNA Asp [K14221]
  NMS_t0013: tRNA Cys [K14222]
  NMS_t0017: tRNA Gln [K14223]
  NMS_t0031: tRNA Glu [K14224]
  NMS_t0003: tRNA His [K14226]
  NMS_t0020: tRNA-Ile [K14227]
  NMS_t0025: tRNA Phe [K14231]
  NMS_t0030: tRNA Trp [K14235]
  NMS_t0027: tRNA Tyr [K14236]
